IMP biosynthesis via salvage pathway in Gallaecimonas pentaromativorans

Class: Purine metabolism. Proteins placed by automatic annotation (unreviewed entries).

Sub-pathway: IMP from hypoxanthine
Step 1 of 1: hypoxanthine phosphoribosyltransferase (EC 2.4.2.8). Genes: EDC28_101176 (A0A3N1PUS7)
  IMP + diphosphate = hypoxanthine + 5-phospho-alpha-D-ribose 1-diphosphate [RHEA:17973]
  GMP + diphosphate = guanine + 5-phospho-alpha-D-ribose 1-diphosphate [RHEA:25424]

Sub-pathway: IMP from inosine
Step 1 of 1: inosine kinase (EC 2.7.1.73). Genes: gsk (EDC28_102528, A0A3N1PN36)
  inosine + ATP = IMP + ADP + H(+) [RHEA:21140]
  guanosine + ATP = GMP + ADP + H(+) [RHEA:27710]
